GDP-D-rhamnose biosynthesis

Organism: Phaseolus vulgaris
Source: Plant Reactome R-PVU-1119428

Inferred computationally, by protein orthology, from the curated rice pathway; names of forms and residue numbers follow that pathway's proteins.

Parent pathway: Carbohydrate metabolism

Steps:

1. GDP-mannose 4,6-dehydratase
Equation: GDP-Man [cytosol] => H2O [cytosol] + GDP-4-dehydro-6-deoxy-D-mannose [cytoplasm]
Catalyst: GDP-mannose 4,6-dehydratase [Golgi membrane], GDP-mannose 4,6-dehydratase activity (EC 4.2.1.47)
Where:
  GDP-Man = GDP-alpha-D-mannose(2-)
  GDP-4-dehydro-6-deoxy-D-mannose = GDP-4-dehydro-6-deoxy-alpha-D-mannose
  GDP-mannose 4,6-dehydratase = any of GAE6, LOC137810975, GAE1, Homologues of NAD dependent epimerase/dehydratase family protein (LOC_OS08G03570.1), Homologues of NAD dependent epimerase/dehydratase family domain containing protein (LOC_OS03G16980.1), GAE4, Homologues of UEL-1, Homologues of NAD dependent epimerase/dehydratase family domain containing protein (LOC_OS03G17000.1), FLDH
  Homologues of NAD dependent epimerase/dehydratase family protein (LOC_OS08G03570.1) = any of LOC137831977, LOC137812267
  Homologues of NAD dependent epimerase/dehydratase family domain containing protein (LOC_OS03G16980.1) = any of LOC137817018, LOC137821756
  Homologues of UEL-1 = any of LOC137831977, LOC137812267
  Homologues of NAD dependent epimerase/dehydratase family domain containing protein (LOC_OS03G17000.1) = any of LOC137815427, LOC137831139
Leads on, in another pathway, to: GDP-L-fucose synthase (in GDP-L-fucose biosynthesis I (from GDP-D-mannose))

Participating genes (11): FLDH, GAE1, GAE4, GAE6, LOC137810975, LOC137812267, LOC137815427, LOC137817018, LOC137821756, LOC137831139, LOC137831977